Organism: Anabaena cylindrica PCC 7122. Proteins placed by automatic annotation (unreviewed entries).

Sub-pathway: L-valine from pyruvate
Step 1 of 4: acetolactate synthase (EC 2.2.1.6). Genes: Anacy_1050 (K9ZBP4), Anacy_1826 (K9ZDQ7)
  2 pyruvate + H(+) = (2S)-2-acetolactate + CO2 [RHEA:25249]
Step 2 of 4: ketol-acid reductoisomerase (NADP(+)) (EC 1.1.1.86); ketol-acid reductoisomerase [NAD(P)(+)] (EC 1.1.1.383). Genes: ilvC (Anacy_2081, K9ZGR8)
  (2R)-2,3-dihydroxy-3-methylbutanoate + NADP(+) = (2S)-2-acetolactate + NADPH + H(+) [RHEA:22068]
  (2R,3R)-2,3-dihydroxy-3-methylpentanoate + NADP(+) = (S)-2-ethyl-2-hydroxy-3-oxobutanoate + NADPH + H(+) [RHEA:13493]
Step 3 of 4: dihydroxy-acid dehydratase (EC 4.2.1.9). Genes: ilvD (Anacy_5256, K9ZP62)
  (2R,3R)-2,3-dihydroxy-3-methylpentanoate = (S)-3-methyl-2-oxopentanoate + H2O [RHEA:27694]
  (2R)-2,3-dihydroxy-3-methylbutanoate = 3-methyl-2-oxobutanoate + H2O [RHEA:24809]

Pathway: L-valine biosynthesis (amino-acid biosynthesis) in Anabaena cylindrica PCC 7122.
